A KEGG organism pathway
Organism: Metabacillus sp. B2-18 (Prokaryotes > Bacteria > Bacilli > Metabacillus)
Genes are placed on KEGG's reference pathway by orthology. The organism may not use every step.

## Reactions
5-Oxoproline => L-Glutamate. ATP + 5-Oxoproline + 2 H2O <=> ADP + Orthophosphate + L-Glutamate (R00251, EC 3.5.2.9). Catalysed by 5-oxoprolinase (ATP-hydrolysing) subunit A: LPC09_24440.
Glutathione => Glutathione disulfide. Hydrogen peroxide + 2 Glutathione <=> Glutathione disulfide + 2 H2O (R00274, EC 1.11.1.9). Catalysed by glutathione peroxidase: LPC09_11920, LPC09_15355, LPC09_15585.
Glutathione => Cys-Gly + L-Glutamate. Glutathione + H2O <=> Cys-Gly + L-Glutamate (R00494, EC 3.4.19.13). Catalysed by gamma-glutamyltranspeptidase / glutathione hydrolase: ggt (LPC09_06490).
Cys-Gly => Glycine + L-Cysteine. Cys-Gly + H2O <=> L-Cysteine + Glycine (R00899, EC 3.4.11.1). Catalysed by leucyl aminopeptidase: LPC09_20680.
Glutathione + L-Amino acid => (5-L-Glutamyl)-L-amino acid + Cys-Gly. Glutathione + L-Amino acid <=> Cys-Gly + (5-L-Glutamyl)-L-amino acid (R01262, EC 2.3.2.2). Catalysed by gamma-glutamyltranspeptidase / glutathione hydrolase: ggt.
R-S-Glutathione => R-S-Cysteinylglycine + L-Glutamate. R-S-Glutathione + H2O <=> R-S-Cysteinylglycine + L-Glutamate (R03916, EC 2.3.2.2). Catalysed by gamma-glutamyltranspeptidase / glutathione hydrolase: ggt.
R-S-Cysteinylglycine => S-Substituted L-cysteine + Glycine. R-S-Cysteinylglycine + H2O <=> S-Substituted L-cysteine + Glycine (R04951, EC 3.4.11.1). Catalysed by leucyl aminopeptidase: LPC09_20680.
NADP+ => NADPH. Isocitrate + NADP+ <=> 2-Oxoglutarate + CO2 + NADPH + H+ (R00267, EC 1.1.1.42). Catalysed by isocitrate dehydrogenase: icd (LPC09_18810).
NADP+ => NADPH. 6-Phospho-D-gluconate + NADP+ <=> D-Ribulose 5-phosphate + CO2 + NADPH + H+ (R01528, EC 1.1.1.44). Catalysed by 6-phosphogluconate dehydrogenase: gnd (LPC09_12200), gnd (LPC09_14415), gndA (LPC09_16710).
NADP+ => NADPH. beta-D-Glucose 6-phosphate + NADP+ <=> D-Glucono-1,5-lactone 6-phosphate + NADPH + H+ (R02736, EC 1.1.1.363, 1.1.1.49). Catalysed by glucose-6-phosphate 1-dehydrogenase: zwf (LPC09_12205), zwf (LPC09_16695).
Putrescine => Spermidine. S-Adenosylmethioninamine + Putrescine <=> 5'-Methylthioadenosine + Spermidine (R01920, EC 2.5.1.16). Catalysed by spermidine synthase: speE (LPC09_24570).
Cadaverine => Aminopropylcadaverine. S-Adenosylmethioninamine + Cadaverine <=> 5'-Methylthioadenosine + Aminopropylcadaverine (R08359, EC 2.5.1.16). Catalysed by spermidine synthase: speE.

The pathway described above: Glutathione metabolism - Metabacillus sp. B2-18
KEGG pathway mebz00480
Class: Metabolism > Metabolism of other amino acids
